Cryptococcus neoformans var. grubii H99 (sysyboom/iCNG99): N-Glycan biosynthesis
Organism: Cryptococcus neoformans
22 reactions and 16 genes.

1. UDP-N-acetyl-D-glucosamine:dolichyl-phosphate N-acetyl-D-glucosamine phosphotransferase, EC 2.7.8.15
   UDP-N-acetyl-alpha-D-glucosamine + H+ + Dolichyl phosphate -> UMP + N-Acetyl-D-glucosaminyldiphosphodolichol  (endoplasmic reticulum)
   Genes: CNAG_06901
   Note: homology;annotation

2. GDP-mannose:glycolipid 1,2-alpha-D-mannosyltransferase, EC 2.4.1.131
   GDP-mannose + (GlcNAc)2(Man)3(PP-Dol)1 -> GDP + (GlcNAc)2(Man)4(PP-Dol)1  (cytoplasm)
   Genes: CNAG_04579
   Note: homology;annotation

3. GDP-mannose:glycolipid 1,2-alpha-D-mannosyltransferase, EC 2.4.1.131
   GDP-mannose + (GlcNAc)2(Man)4(PP-Dol)1 -> GDP + (alpha-D-Mannosyl)4-beta-D-mannosyl-diacetylchitobiosyldiphosphodolichol  (cytoplasm)
   Genes: CNAG_04579
   Note: homology;annotation

4. R06258_c, EC 2.4.1.258
   Dolichyl phosphate D-mannose + (alpha-D-Mannosyl)4-beta-D-mannosyl-diacetylchitobiosyldiphosphodolichol -> 3 H+ + (GlcNAc)2(Man)6(PP-Dol)1 + Dolichyl phosphate  (cytoplasm)
   Genes: CNAG_05142
   Note: homology;annotation

5. UDP-N-acetyl-D-glucosamine:dolichyl-phosphate N-acetyl-D-glucosamine phosphotransferase, EC 2.7.8.15
   UDP-N-acetyl-alpha-D-glucosamine + H+ + Dolichyl phosphate -> UMP + N-Acetyl-D-glucosaminyldiphosphodolichol  (cytoplasm)
   Genes: CNAG_06901
   Note: homology;annotation

6. GDPmannose:dolichyl-phosphate O-beta-D-mannosyltransferase, EC 2.4.1.83
   GDP-mannose + Dolichyl phosphate -> GDP + Dolichyl phosphate D-mannose  (cytoplasm)
   Genes: CNAG_04574 or CNAG_00420 or CNAG_03753
   Note: homology;annotation

7. R06259_c, EC 2.4.1.259
   (GlcNAc)2(Man)6(PP-Dol)1 + Dolichyl phosphate D-mannose -> H+ + (GlcNAc)2(Man)7(PP-Dol)1 + Dolichyl phosphate  (cytoplasm)
   Genes: CNAG_05881
   Note: homology;annotation

8. R06260_c, EC 2.4.1.260
   (GlcNAc)2(Man)7(PP-Dol)1 + Dolichyl phosphate D-mannose -> H+ + (GlcNAc)2(Man)8(PP-Dol)1 + Dolichyl phosphate  (cytoplasm)
   Genes: CNAG_02715 or CNAG_07527
   Note: homology;annotation

9. R06261_c, EC 2.4.1.261
   H+ + (GlcNAc)2(Man)8(PP-Dol)1 + Dolichyl phosphate D-mannose -> Dolichyl phosphate + (alpha-D-Mannosyl)8-beta-D-mannosyl-diacetylchitobiosyldiphosphodolichol  (cytoplasm)
   Genes: CNAG_05881
   Note: homology;annotation

10. GDPmannose:dolichyl-phosphate O-beta-D-mannosyltransferase, EC 2.4.1.83
   GDP-mannose + Dolichyl phosphate -> GDP + Dolichyl phosphate D-mannose  (endoplasmic reticulum)
   Genes: CNAG_04574 or CNAG_00420 or CNAG_03753
   Note: homology;annotation

11. GDPmannose:dolichyl-phosphate O-beta-D-mannosyltransferase, EC 2.4.1.83
   GDP-mannose + Dolichyl phosphate -> GDP + Dolichyl phosphate D-mannose  (extracellular)
   Genes: CNAG_04574 or CNAG_00420 or CNAG_03753
   Note: homology;annotation

12. CTP:dolichol O-phosphotransferase, EC 2.7.1.108
   Dolichol + CTP -> H+ + Dolichyl phosphate + CDP  (cytoplasm)
   Genes: CNAG_04083

13. Glc2Man9GlcNAc2-[protein] 3-alpha-glucohydrolase (configuration-inverting), EC 3.2.1.207
   H2O + (Glc)2(GlcNAc)2(Man)9(Asn)1 -> (Glc)1(GlcNAc)2(Man)9(Asn)1 + D-Glucose  (extracellular)
   Genes: CNAG_04033
   Note: homology;annotation

14. GlcMan9GlcNAc2-[protein] 3-alpha-glucohydrolase (configuration-inverting), EC 3.2.1.207
   H2O + (Glc)1(GlcNAc)2(Man)9(Asn)1 -> (GlcNAc)2(Man)9(Asn)1 + D-Glucose  (extracellular)
   Genes: CNAG_04033
   Note: homology;annotation

15. Dolichyl-diphosphate phosphohydrolase, EC 3.6.1.43
   H2O + Dolichyl diphosphate -> Orthophosphate + 2 H+ + Dolichyl phosphate  (cytoplasm)
   Genes: CNAG_03014
   Note: homology;annotation

16. alpha 1,2-mannosyloligosaccharide alpha-D-mannohydrolase, EC 3.2.1.209
   H2O + (GlcNAc)2(Man)9(Asn)1 -> (GlcNAc)2(Man)8(Asn)1 + D-Mannose  (cytoplasm)
   Genes: CNAG_02081
   Note: homology;annotation

17. R12479_c, EC 3.2.1.113
   3 H2O + (GlcNAc)2(Man)8(Asn)1 -> (GlcNAc)2(Man)5(Asn)1 + 3 D-Mannose  (cytoplasm)
   Genes: CNAG_02081 or CNAG_03240
   Note: homology;annotation

18. GDPmannose:glycolipid 1,3-alpha-D-mannosyltransferase, EC 2.4.1.132
   GDP-mannose + beta-D-Mannosyldiacetylchitobiosyldiphosphodolichol -> H+ + GDP + alpha-D-Mannosyl-beta-D-mannosyl-diacetylchitobiosyldiphosphodolichol  (endoplasmic reticulum)
   Genes: CNAG_00926

19. GDP-D-mannose:D-Man-alpha-(1->3)-D-Man-beta-(1->4)-D-GlcNAc-beta-(1->4)-D-GlcNAc-diphosphodolichol alpha-6-mannosyltransferase, EC 2.4.1.257
   GDP-mannose + alpha-D-Mannosyl-beta-D-mannosyl-diacetylchitobiosyldiphosphodolichol -> 3 H+ + GDP + (GlcNAc)2(Man)3(PP-Dol)1  (endoplasmic reticulum)
   Genes: CNAG_00926
   Note: homology;annotation

20. GDP-mannose:glycolipid 1,2-alpha-D-mannosyltransferase, EC 2.4.1.131
   GDP-mannose + (GlcNAc)2(Man)3(PP-Dol)1 -> GDP + (GlcNAc)2(Man)4(PP-Dol)1  (endoplasmic reticulum)
   Genes: CNAG_04579
   Note: homology;annotation

21. GDP-mannose:glycolipid 1,2-alpha-D-mannosyltransferase, EC 2.4.1.131
   GDP-mannose + (GlcNAc)2(Man)4(PP-Dol)1 -> GDP + (alpha-D-Mannosyl)4-beta-D-mannosyl-diacetylchitobiosyldiphosphodolichol  (endoplasmic reticulum)
   Genes: CNAG_04579
   Note: homology;annotation

22. GDPmannose:chitobiosyldiphosphodolichol beta-D-mannosyltransferase, EC 2.4.1.142
   N,N'-Diacetylchitobiosyldiphosphodolichol + H+ + GDP-mannose -> GDP + beta-D-Mannosyldiacetylchitobiosyldiphosphodolichol  (cytoplasm)
   Genes: CNAG_00689

Genes: CNAG_06901, CNAG_05881, CNAG_05142, CNAG_04579, CNAG_04574, CNAG_00420, CNAG_03753, CNAG_04083, CNAG_04033, CNAG_03014, CNAG_02715, CNAG_07527, CNAG_02081, CNAG_03240, CNAG_00926, CNAG_00689